5-phospho-alpha-D-ribose 1-diphosphate biosynthesis in Caldimonas thermodepolymerans

Class: Metabolic intermediate biosynthesis. Proteins placed by automatic annotation (unreviewed entries).

Sub-pathway: 5-phospho-alpha-D-ribose 1-diphosphate from D-ribose 5-phosphate (route I)
Step 1 of 1: ribose-phosphate diphosphokinase (EC 2.7.6.1). Genes: prs (C1702_11320, A0A2S5T3H5)
  D-ribose 5-phosphate + ATP = 5-phospho-alpha-D-ribose 1-diphosphate + AMP + H(+) [RHEA:15609]
